A KEGG organism pathway
Organism: Leptopilina boulardi (Eukaryotes > Animals > Insects > Hymenoptera)
Genes are placed on KEGG's reference pathway by orthology. The organism may not use every step.
Only part of this genome's gene assignments is listed here.

Reactions
Isofucosterol => beta-Sitosterol. Isofucosterol + NADPH + H+ <=> beta-Sitosterol + NADP+ (R07488, EC 1.3.1.-). Catalysed by Delta24-sterol reductase: 127291087.
24-Methylenecholesterol => Campesterol. 24-Methylenecholesterol + NADPH + H+ <=> Campesterol + NADP+ (R07493, EC 1.3.1.-). Catalysed by Delta24-sterol reductase: 127291087.
4,4-Dimethyl-5alpha-cholesta-8,14,24-trien-3beta-ol => 14-Demethyllanosterol. 14-Demethyllanosterol + NADP+ <=> 4,4-Dimethyl-5alpha-cholesta-8,14,24-trien-3beta-ol + NADPH + H+ (R05639, EC 1.3.1.70). Catalysed by Delta14-sterol reductase (lamin-B receptor): LBR (127280202).
Zymosterol <=> 5alpha-Cholest-8-en-3beta-ol. Zymosterol + NADPH + H+ <=> 5alpha-Cholest-8-en-3beta-ol + NADP+ (R07498, EC 1.3.1.72). Catalysed by Delta24-sterol reductase: 127291087.
24-Methylenecholesterol => 24-epi-Campesterol. 24-Methylenecholesterol + NADPH + H+ <=> 24-epi-Campesterol + NADP+ (R11096, EC 1.3.1.-). Catalysed by Delta24-sterol reductase: 127291087.
Lanosterol <=> 24,25-Dihydrolanosterol. Lanosterol + NADPH + H+ <=> 24,25-Dihydrolanosterol + NADP+ (R03689, EC 1.3.1.72). Catalysed by Delta24-sterol reductase: 127291087.
14-Demethyllanosterol <=> 4,4-Dimethyl-5alpha-cholesta-8-en-3beta-ol. 14-Demethyllanosterol + NADPH + H+ <=> 4,4-Dimethyl-5alpha-cholesta-8-en-3beta-ol + NADP+ (R07499, EC 1.3.1.72). Catalysed by Delta24-sterol reductase: 127291087.
7-Dehydrodesmosterol <=> 7-Dehydrocholesterol. 7-Dehydrodesmosterol + NADPH + H+ <=> 7-Dehydrocholesterol + NADP+ (R07507, EC 1.3.1.72). Catalysed by Delta24-sterol reductase: 127291087.
Lathosterol <=> 5alpha-Cholesta-7,24-dien-3beta-ol. Lathosterol + NADP+ <=> 5alpha-Cholesta-7,24-dien-3beta-ol + NADPH + H+ (R05703, EC 1.3.1.72). Catalysed by Delta24-sterol reductase: 127291087.
Cholesterol <=> Desmosterol. Cholesterol + NADP+ <=> Desmosterol + H+ + NADPH (R01457, EC 1.3.1.72). Catalysed by Delta24-sterol reductase: 127291087.
Cholesterol <=> Cholesterol ester. Acyl-CoA + Cholesterol <=> CoA + Cholesterol ester (R01461, EC 2.3.1.26). Catalysed by sterol O-acyltransferase: 127283473.

This pathway is Steroid biosynthesis - Leptopilina boulardi.
KEGG pathway lbd00100
Class: Metabolism > Lipid metabolism
